One subsystem of EMBL GEMs Microbacterium testaceum StLB037, a genome-scale metabolic model of Microbacterium testaceum StLB037: 10 reactions and 12 genes.
The model file names no subsystems; reactions are grouped by the subsystem or pathway that their identifiers have in BiGG, VMH, KEGG or MetaCyc, so a group may be only a fragment of its pathway.

reaction | equation | compartment | EC | gene rule | PMID
D-serine dehydrogenase | Nicotinamide adenine dinucleotide phosphate + D-Serine <-> 2-Aminomalonate semialdehyde + H+ + Nicotinamide adenine dinucleotide phosphate - reduced | cytosol | - | WP_043360921.1 | -
L-serine dehydrogenase | Nicotinamide adenine dinucleotide phosphate + L-Serine <-> 2-Aminomalonate semialdehyde + H+ + Nicotinamide adenine dinucleotide phosphate - reduced | cytosol | 1.1.1.276 | WP_013584220.1 or WP_043360921.1 | -
Glycerate kinase | ATP + (R)-Glycerate -> D-Glycerate 2-phosphate + ADP + H+ | cytosol | 2.7.1.31 | WP_013585939.1 | -
Phosphoglycerate dehydrogenase | 3-Phospho-D-glycerate + Nicotinamide adenine dinucleotide -> 3-Phosphohydroxypyruvate + H+ + Nicotinamide adenine dinucleotide - reduced | cytosol | 1.1.1.95 | WP_013584214.1 or WP_013586285.1 or WP_043361102.1 | -
Phosphoserine transaminase | 3-Phosphohydroxypyruvate + L-Glutamate -> 2-Oxoglutarate + O-Phospho-L-serine | cytosol | 2.6.1.52 | WP_043361459.1 | -
Phosphoserine phosphatase (L-serine) | H2O + O-Phospho-L-serine -> Phosphate + L-Serine | cytosol | 3.1.3.3 | WP_080575458.1 | -
Glycine hydroxymethyltransferase, reversible | L-Serine + 5,6,7,8-Tetrahydrofolate <-> Glycine + H2O + 5,10-Methylenetetrahydrofolate | cytosol | 2.1.2.1 | WP_013583774.1 | -
L-serine deaminase | L-Serine -> Ammonium + Pyruvate | cytosol | 4.3.1.19 | WP_013585357.1 or WP_013586091.1 | -
D-serine deaminase | D-Serine -> Ammonium + Pyruvate | cytosol | 4.3.1.18 | WP_013585357.1 | -
L-threonine dehydrogenase | Nicotinamide adenine dinucleotide + L-Threonine -> L-2-Amino-3-oxobutanoate + H+ + Nicotinamide adenine dinucleotide - reduced | cytosol | 1.1.1.103 | WP_013585657.1 | -

Genes: WP_043360921.1, WP_013583774.1, WP_013585939.1, WP_013584220.1, WP_013584214.1, WP_013586285.1, WP_043361102.1, WP_043361459.1, WP_080575458.1, WP_013585357.1, WP_013586091.1, WP_013585657.1

Subsystem: Glycine and Serine Metabolism